2-deoxy-D-ribose 1-phosphate degradation in Chlorocebus sabaeus

Class: Carbohydrate degradation. Proteins placed by automatic annotation (unreviewed entries).

Sub-pathway: D-glyceraldehyde 3-phosphate and acetaldehyde from 2-deoxy-alpha-D-ribose 1-phosphate
Step 2 of 2: deoxyribose-phosphate aldolase (EC 4.1.2.4). Genes: ENSCSAG00000008310.1 (A0A0D9R7I1)
  2-deoxy-D-ribose 5-phosphate = D-glyceraldehyde 3-phosphate + acetaldehyde [RHEA:12821]
